Organism: Arabidopsis thaliana
Source: MapMan bin assignment (MapMan store resource 532)

Genes assigned to this bin (1):
- MET18 (ARM repeat superfamily protein)

MapMan bin: Coenzyme metabolism > iron-sulfur cluster assembly machinery > cytosolic CIA system > transfer phase > assembly factor (MMS19)
Identifier: 7.11.3.2.3
Parent bin: Coenzyme metabolism > iron-sulfur cluster assembly machinery > cytosolic CIA system > transfer phase
